Organism: Bacillus fungorum. Proteins placed by automatic annotation (unreviewed entries).

Other members. Genes: CO726_08595 (A0A2G6QFX7)

Pathway: butanoate metabolism (lipid metabolism) in Bacillus fungorum.
